L-tryptophan biosynthesis in Paraburkholderia largidicola

Class: Amino-acid biosynthesis. Proteins placed by automatic annotation (unreviewed entries).

Sub-pathway: L-tryptophan from chorismate
Step 1 of 5: anthranilate synthase (EC 4.1.3.27). Genes: trpE (PPGU16_28440, A0A7I8BLY0)
  chorismate + L-glutamine = anthranilate + pyruvate + L-glutamate + H(+) [RHEA:21732]
Step 2 of 5: anthranilate phosphoribosyltransferase (EC 2.4.2.18). Genes: trpD (PPGU16_28460, A0A7I8BNA8)
  N-(5-phospho-beta-D-ribosyl)anthranilate + diphosphate = 5-phospho-alpha-D-ribose 1-diphosphate + anthranilate [RHEA:11768]
Step 3 of 5: phosphoribosylanthranilate isomerase (EC 5.3.1.24). Genes: trpF (PPGU16_51110, A0A7I8BTK3)
  N-(5-phospho-beta-D-ribosyl)anthranilate = 1-(2-carboxyphenylamino)-1-deoxy-D-ribulose 5-phosphate [RHEA:21540]
Step 4 of 5: indole-3-glycerol-phosphate synthase (EC 4.1.1.48). Genes: trpC (PPGU16_28470, A0A7I8BNT5)
  1-(2-carboxyphenylamino)-1-deoxy-D-ribulose 5-phosphate + H(+) = (1S,2R)-1-C-(indol-3-yl)glycerol 3-phosphate + CO2 + H2O [RHEA:23476]
Step 5 of 5: tryptophan synthase (EC 4.2.1.20). Genes: trpA (PPGU16_51140, A0A7I8BTD0), trpB (PPGU16_51120, A0A7I8BU52)
  (1S,2R)-1-C-(indol-3-yl)glycerol 3-phosphate + L-serine = D-glyceraldehyde 3-phosphate + L-tryptophan + H2O [RHEA:10532]
